AMP biosynthesis via salvage pathway in Mycoplasmopsis columbina SF7

Class: Purine metabolism. Proteins placed by automatic annotation (unreviewed entries).

Sub-pathway: AMP from ADP
Step 1 of 1: adenylate kinase (EC 2.7.4.3). Genes: adk (MCSF7_01099, F9UK13)
  AMP + ATP = 2 ADP [RHEA:12973]

Sub-pathway: AMP from adenine
Step 1 of 1: adenine phosphoribosyltransferase (EC 2.4.2.7). Genes: apt (MCSF7_03163, F9UJH4)
  AMP + diphosphate = 5-phospho-alpha-D-ribose 1-diphosphate + adenine [RHEA:16609]
